Pathway: Degradation of flavonoids - Serratia plymuthica AS9
KEGG pathway srr00946
Organism: Serratia plymuthica AS9 (Prokaryotes > Bacteria > Enterobacteria > Serratia)
The steps and any description are KEGG's general ones. This genome's genes are matched to them by orthology.
Class: Metabolism > Biosynthesis of other secondary metabolites

Flavonoids are polyphenolic compounds with the C6-C3-C6 skeleton structure. Natural flavonoids, including their O-glycoside and C-glycoside forms, are synthesized as plant secondary metabolites and thus ubiquitously found in foods of plant origin. Because of the potential health benefits of dietary flavonoids, there has been much interest in characterizing the involvement of gut microbiome and identifying key metabolites and their interactions. For example, equol metabolized from soy products is known to have estrogenic activity.

Reactions:
- Daidzin => Daidzein. Daidzin + H2O <=> Daidzein + beta-D-Glucose (R13051, EC 3.2.1.21). Catalysed by beta-glucosidase: SerAS9_1343.
- Genistin => Genistein. Genistin + H2O <=> Genistein + beta-D-Glucose (R13052, EC 3.2.1.21). Catalysed by beta-glucosidase: SerAS9_1343.
- Isoquercitrin => Quercetin. Isoquercitrin + H2O <=> Quercetin + beta-D-Glucose (R13065, EC 3.2.1.21). Catalysed by beta-glucosidase: SerAS9_1343.
- Naringenin 7-O-beta-D-glucoside => Naringenin. Naringenin 7-O-beta-D-glucoside + H2O <=> Naringenin + beta-D-Glucose (R13081, EC 3.2.1.21). Catalysed by beta-glucosidase: SerAS9_1343.
